One subsystem of AGORA2 Streptococcus mitis SPAR10, a genome-scale metabolic model of Streptococcus mitis SPAR10, version 2.01: 8 reactions and 7 genes.

1. L-alanine dehydrogenase, EC 1.4.1.1
   L-alanine + H2O + NAD+ -> H+ + NADH + Ammonium + Pyruvate  (cytosol)
   Genes: 1159208.3.1365.peg

2. Alanine Racemase, EC 5.1.1.1
   L-alanine <-> D-alanine  (cytosol)
   Genes: 1159208.3.258.peg
   Rhea 20252; KEGG R00401; MetaNetX MNXR95693

3. D-alanine--D-alanine ligase (EC 6.3.2.4)
   2 D-alanine + ATP -> ADP + D-Alanyl-D-alanine + H+ + phosphate  (cytosol)
   MetaNetX MNXR614

4. Argininosuccinate Lyase, EC 4.3.2.1
   N(omega)-(L-Arginino)succinate <-> L-arginine + Fumarate  (cytosol)
   Genes: 1159208.3.27_25.peg
   Rhea 24023; KEGG R01086; MetaNetX MNXR95948

5. N-Acetyl-L-Aspartate Amidohydrolase, EC 3.5.1.15
   N-acetyl-L-aspartate(2-) + H2O -> Acetate + L-aspartate  (cytosol)
   Genes: SPAR10_RS07195
   MetaNetX MNXR101806

6. asparagine synthetase, EC 6.3.1.1
   L-aspartate + ATP + Ammonium -> AMP + L-asparagine + H+ + Diphosphate  (cytosol)
   Genes: 1159208.3.627.peg
   MetaNetX MNXR81756

7. L-Asparagine Amidohydrolase / Cyanoamino Acid Metabolism / Nitrogen Metabolism Ec:3.5.1.1 Ec:3.5.1.38
   L-asparagine + H2O -> L-aspartate + Ammonium  (cytosol)
   Genes: 1159208.3.662_15.peg
   MetaNetX MNXR81754

8. Aspartate Transaminase, EC 2.6.1.1
   2-Oxoglutarate + L-aspartate <-> L-glutamate + Oxaloacetate  (cytosol)
   Genes: 1159208.3.837.peg
   Rhea 21827; KEGG R00355; MetaNetX MNXR96079

Genes: 1159208.3.1365.peg, 1159208.3.258.peg, 1159208.3.27_25.peg, 1159208.3.627.peg, 1159208.3.837.peg, SPAR10_RS07195, 1159208.3.662_15.peg

Subsystem: Alanine and aspartate metabolism